MapMan bin: Photosynthesis > photophosphorylation > ATP synthase complex > peripheral CF1 subcomplex > subunit delta
Species: Schrenkiella parvula
Database: MapMan bin assignment (PLAZA 5.0)
Identifier: 1.1.9.2.4
Parent bin: Photosynthesis > photophosphorylation > ATP synthase complex > peripheral CF1 subcomplex

Genes assigned to this bin (1):
- Sp6g07950
